Glycerophospholipid metabolism in Streptomyces regalis

Class: Membrane lipid metabolism. Proteins placed by automatic annotation (unreviewed entries).

Member: glycerol-3-phosphate dehydrogenase [NAD(P)(+)] (EC 1.1.1.94); glycerol-3-phosphate dehydrogenase (NAD(+)) (EC 1.1.1.8). Genes: gpsA (ADL12_33430, A0A101JGL3)
  sn-glycerol 3-phosphate + NAD(+) = dihydroxyacetone phosphate + NADH + H(+) [RHEA:11092]
  sn-glycerol 3-phosphate + NADP(+) = dihydroxyacetone phosphate + NADPH + H(+) [RHEA:11096]
